# pigmented paravenous chorioretinal atrophy

Organism: Mus musculus
Source: Rat Genome Database disease ontology annotations
Evidence codes: ISO sequence orthology

An eye disease characterized by the presence of bone corpuscle pigmentation in a paravenous distribution in the ocular fundus that has material basis in heterozygous mutation in the CRB1 gene on chromosome 1q31.3.

Genes annotated directly (1):
- Crb1 (crumbs family member 1, photoreceptor morphogenesis associated): ISO from CTD; ISO from OMIM; ISO from ClinVar PMID:10508521; 1 more

Identifier: DOID:0111541
Synonyms: PIGMENTED PARAVENOUS RETINOCHOROIDAL ATROPHY; PPCRA; PPRCA
Parent terms: is a autosomal dominant disease; is a retinal degeneration; is a Hereditary Eye Diseases
